Organism: Streptomyces jumonjinensis. Proteins placed by automatic annotation (unreviewed entries).

Sub-pathway: D-glyceraldehyde 3-phosphate and beta-D-fructose 6-phosphate from D-ribose 5-phosphate and D-xylulose 5-phosphate (non-oxidative stage)
Step 2 of 3: transaldolase (EC 2.2.1.2). Genes: tal (FF041_33890, A0A646KRL9)
  D-sedoheptulose 7-phosphate + D-glyceraldehyde 3-phosphate = D-erythrose 4-phosphate + beta-D-fructose 6-phosphate [RHEA:17053]

Sub-pathway: D-ribulose 5-phosphate from D-glucose 6-phosphate (oxidative stage)
Step 1 of 3: glucose-6-phosphate dehydrogenase (NADP(+)) (EC 1.1.1.49); glucose-6-phosphate dehydrogenase [NAD(P)(+)] (EC 1.1.1.363). Genes: zwf (FF041_33895, A0A646KRS4)
  D-glucose 6-phosphate + NADP(+) = 6-phospho-D-glucono-1,5-lactone + NADPH + H(+) [RHEA:15841]
Step 2 of 3: 6-phosphogluconolactonase (EC 3.1.1.31). Genes: pgl (FF041_33905, A0A646KRU7)
  6-phospho-D-glucono-1,5-lactone + H2O = 6-phospho-D-gluconate + H(+) [RHEA:12556]
Step 3 of 3: phosphogluconate dehydrogenase (NADP(+)-dependent, decarboxylating) (EC 1.1.1.44). Genes: gndA (FF041_37215, A0A646KTA9)
  6-phospho-D-gluconate + NADP(+) = D-ribulose 5-phosphate + CO2 + NADPH [RHEA:10116]

Pathway: pentose phosphate pathway (carbohydrate degradation) in Streptomyces jumonjinensis.
